Organism: Zea mays
Source: MapMan bin assignment (PLAZA 5.0)

Genes assigned to this bin (4):
- LOC100276307 (uncharacterized LOC100276307)
- LOC100217059 (uncharacterized LOC100217059)
- LOC100278097 (uncharacterized LOC100278097)
- LOC103643605 (protein FATTY ACID EXPORT 5)

MapMan bin: Solute transport > carrier-mediated transport > fatty acid transporter (FAX)
Identifier: 24.2.21
Parent bin: Solute transport > carrier-mediated transport
